MapMan bin: Protein biosynthesis > translation initiation > Pre-Initiation Complex (PIC) module > eIF3 mRNA-to-PIC binding complex > component eIF3d
Species: Carica papaya
Database: MapMan bin assignment (PLAZA 5.0)
Identifier: 17.4.1.3.4
Parent bin: Protein biosynthesis > translation initiation > Pre-Initiation Complex (PIC) module > eIF3 mRNA-to-PIC binding complex

Genes assigned to this bin (1):
- Cpa.g.sc27.36
